TRNA-queuosine biosynthesis in Marinobacter adhaerens

Class: tRNA modification. Proteins placed by automatic annotation (unreviewed entries).

Member: preQ1 synthase (EC 1.7.1.13). Genes: queF (HLV39_04475, A0A851HTZ9)
  7-aminomethyl-7-carbaguanine + 2 NADP(+) = 7-cyano-7-carbaguanine + 2 NADPH + 3 H(+) [RHEA:13409]
Member: tRNA-guanosine(34) preQ1 transglycosylase (EC 2.4.2.29). Genes: tgt (HLV39_04395, A0A851HPB4)
  7-aminomethyl-7-carbaguanine + guanosine(34) in tRNA = 7-aminomethyl-7-carbaguanosine(34) in tRNA + guanine [RHEA:24104]
Member: S-adenosylmethionine:tRNA ribosyltransferase-isomerase (EC 2.4.99.17). Genes: queA (HLV39_04400, A0A851HXL5)
  7-aminomethyl-7-carbaguanosine(34) in tRNA + S-adenosyl-L-methionine = epoxyqueuosine(34) in tRNA + adenine + L-methionine + 2 H(+) [RHEA:32155]
Member: epoxyqueuosine reductase (EC 1.17.99.6). Genes: queG (HLV39_07160, A0A851HRB4)
  epoxyqueuosine(34) in tRNA + AH2 = queuosine(34) in tRNA + A + H2O [RHEA:32159]
